L-lysine biosynthesis via DAP pathway in Ruegeria meonggei

Class: Amino-acid biosynthesis. Proteins placed by automatic annotation (unreviewed entries).

Sub-pathway: (S)-tetrahydrodipicolinate from L-aspartate
Step 1 of 4: aspartate kinase (EC 2.7.2.4). Genes: ask (RUM8411_04105, A0A1X7AC47)
  L-aspartate + ATP = 4-phospho-L-aspartate + ADP [RHEA:23776]
Step 2 of 4: aspartate-semialdehyde dehydrogenase (EC 1.2.1.11). Genes: asd2 (RUM8411_02040, A0A1X6Z8U5)
  L-aspartate 4-semialdehyde + phosphate + NADP(+) = 4-phospho-L-aspartate + NADPH + H(+) [RHEA:24284]
Step 3 of 4: 4-hydroxy-tetrahydrodipicolinate synthase (EC 4.3.3.7). Genes: dapA_3 (RUM8411_02851, A0A1X6ZQ44)
  L-aspartate 4-semialdehyde + pyruvate = (2S,4S)-4-hydroxy-2,3,4,5-tetrahydrodipicolinate + H2O + H(+) [RHEA:34171]
Step 4 of 4: 4-hydroxy-tetrahydrodipicolinate reductase (EC 1.17.1.8). Genes: dapB (RUM8411_02209, A0A1X6ZBP8)
  (S)-2,3,4,5-tetrahydrodipicolinate + NADP(+) + H2O = (2S,4S)-4-hydroxy-2,3,4,5-tetrahydrodipicolinate + NADPH + H(+) [RHEA:35331]
  (S)-2,3,4,5-tetrahydrodipicolinate + NAD(+) + H2O = (2S,4S)-4-hydroxy-2,3,4,5-tetrahydrodipicolinate + NADH + H(+) [RHEA:35323]

Sub-pathway: LL-2,6-diaminopimelate from (S)-tetrahydrodipicolinate (succinylase route)
Step 1 of 3: 2,3,4,5-tetrahydropyridine-2,6-dicarboxylate N-succinyltransferase (EC 2.3.1.117). Genes: dapD_2 (RUM8411_02955, A0A1X6ZS27)
  (S)-2,3,4,5-tetrahydrodipicolinate + succinyl-CoA + H2O = (S)-2-succinylamino-6-oxoheptanedioate + CoA [RHEA:17325]
Step 3 of 3: succinyl-diaminopimelate desuccinylase (EC 3.5.1.18). Genes: dapE_2 (RUM8411_02949, A0A1X6ZUC6)
  N-succinyl-(2S,6S)-2,6-diaminopimelate + H2O = (2S,6S)-2,6-diaminopimelate + succinate [RHEA:22608]

Sub-pathway: DL-2,6-diaminopimelate from LL-2,6-diaminopimelate
Step 1 of 1: diaminopimelate epimerase (EC 5.1.1.7). Genes: dapF (RUM8411_02077, A0A1X6Z9Q8)
  (2S,6S)-2,6-diaminopimelate = meso-2,6-diaminopimelate [RHEA:15393]

Sub-pathway: L-lysine from DL-2,6-diaminopimelate
Step 1 of 1: diaminopimelate decarboxylase (EC 4.1.1.20). Genes: lysA (RUM8411_02410, A0A1X6ZH28)
  meso-2,6-diaminopimelate + H(+) = L-lysine + CO2 [RHEA:15101]
